Organism: Croceicoccus naphthovorans. Proteins placed by automatic annotation (unreviewed entries).

Sub-pathway: isopentenyl diphosphate from 1-deoxy-D-xylulose 5-phosphate
Step 1 of 6: 1-deoxy-D-xylulose-5-phosphate reductoisomerase (EC 1.1.1.267). Genes: dxr (AB433_12505, A0A0G3XJ09)
  2-C-methyl-D-erythritol 4-phosphate + NADP(+) = 1-deoxy-D-xylulose 5-phosphate + NADPH + H(+) [RHEA:13717]
Step 3 of 6: 4-(cytidine 5'-diphospho)-2-C-methyl-D-erythritol kinase (EC 2.7.1.148). Genes: ispE (AB433_11490, A0A0G3XIJ7)
  4-CDP-2-C-methyl-D-erythritol + ATP = 4-CDP-2-C-methyl-D-erythritol 2-phosphate + ADP + H(+) [RHEA:18437]
Step 4 of 6: 2-C-methyl-D-erythritol 2,4-cyclodiphosphate synthase (EC 4.6.1.12); 2-C-methyl-D-erythritol 4-phosphate cytidylyltransferase (EC 2.7.7.60). Genes: ispDF (AB433_08845, A0A0G3XFW7)
  4-CDP-2-C-methyl-D-erythritol 2-phosphate = 2-C-methyl-D-erythritol 2,4-cyclic diphosphate + CMP [RHEA:23864]
  2-C-methyl-D-erythritol 4-phosphate + CTP + H(+) = 4-CDP-2-C-methyl-D-erythritol + diphosphate [RHEA:13429]
Step 5 of 6: (E)-4-hydroxy-3-methylbut-2-enyl-diphosphate synthase (flavodoxin) (EC 1.17.7.3). Genes: ispG (AB433_16640, A0A0G3XJ61)
  (2E)-4-hydroxy-3-methylbut-2-enyl diphosphate + oxidized [flavodoxin] + H2O + 2 H(+) = 2-C-methyl-D-erythritol 2,4-cyclic diphosphate + reduced [flavodoxin] [RHEA:43604]
Step 6 of 6: 4-hydroxy-3-methylbut-2-enyl diphosphate reductase (EC 1.17.7.4). Genes: ispH (AB433_13750, A0A0G3XJJ4)
  isopentenyl diphosphate + 2 oxidized [2Fe-2S]-[ferredoxin] + H2O = (2E)-4-hydroxy-3-methylbut-2-enyl diphosphate + 2 reduced [2Fe-2S]-[ferredoxin] + 2 H(+) [RHEA:24488]
  dimethylallyl diphosphate + 2 oxidized [2Fe-2S]-[ferredoxin] + H2O = (2E)-4-hydroxy-3-methylbut-2-enyl diphosphate + 2 reduced [2Fe-2S]-[ferredoxin] + 2 H(+) [RHEA:24825]

Pathway: isopentenyl diphosphate biosynthesis via DXP pathway (isoprenoid biosynthesis) in Croceicoccus naphthovorans.
